Alpha-ribazole biosynthesis in Atlantibacter hermannii NBRC 105704

Class: Nucleoside biosynthesis. Proteins placed by automatic annotation (unreviewed entries).

Sub-pathway: alpha-ribazole from 5,6-dimethylbenzimidazole
Step 1 of 2: nicotinate-nucleotide--dimethylbenzimidazole phosphoribosyltransferase (EC 2.4.2.21). Genes: cobT (EH105704_03_00900, H5V0S7)
  5,6-dimethylbenzimidazole + nicotinate beta-D-ribonucleotide = alpha-ribazole 5'-phosphate + nicotinate + H(+) [RHEA:11196]
